# O-Antigen nucleotide sugar biosynthesis - Chitinophaga filiformis
KEGG pathway cfil00541
Organism: Chitinophaga filiformis (Prokaryotes > Bacteria > Bacteroidota > Chitinophaga)
Genes are placed on KEGG's reference pathway by orthology. The organism may not use every step.
Class: Metabolism > Glycan biosynthesis and metabolism

The O-antigen is a repetitive glycan polymer with a repeat unit of two to six sugar residues, and comprises the outermost and immunogenic domain of the lipopolysaccharide (map00540). Most of the sugar residues are derived from nucleotide sugars and the genes for their biosynthesis seem to be well conserved among Gram-negative bacterial species. They include UDP-sugars synthesized from Glc-1P via UDP-Glc or from GlcNAc-1P via UDP-GlcNAc, GDP-sugars synthesized from Fru-6P via GDP-Man, and dTDP-sugars and CDP-sugars synthesized from Glc-1P via dTDP-Glc and CDP-Glc, respectively. CMP-sugars are also synthesized from UDP-GlcNAc. The O-antigen nucleotide sugar biosynthesis genes often form gene clusters with glycosyltransferase genes and other processing genes such as for translocation and polymerization.

dTDP-L-Rha biosynthesis, Glc-1P => dTDP-L-Rha (module M00793, complete in this genome)
(1) D-Glucose 1-phosphate => dTDP-glucose. dTTP + D-Glucose 1-phosphate <=> Diphosphate + dTDP-glucose (R02328, EC 2.7.7.24). Catalysed by glucose-1-phosphate thymidylyltransferase: MYF79_32350, rfbA (MYF79_01000).
(2) dTDP-glucose => dTDP-4-oxo-6-deoxy-D-glucose. dTDP-glucose <=> dTDP-4-oxo-6-deoxy-D-glucose + H2O (R06513, EC 4.2.1.46). Catalysed by dTDP-glucose 4,6-dehydratase: rfbB (MYF79_07595), MYF79_07600.
(3) dTDP-4-oxo-6-deoxy-D-glucose <=> dTDP-4-dehydro-beta-L-rhamnose (R06514, EC 5.1.3.13). Catalysed by dTDP-4-dehydrorhamnose 3,5-epimerase: rfbC (MYF79_07590).
(4) dTDP-4-dehydro-beta-L-rhamnose => dTDP-L-rhamnose. dTDP-L-rhamnose + NADP+ <=> dTDP-4-dehydro-beta-L-rhamnose + NADPH + H+ (R02777, EC 1.1.1.133). Catalysed by dTDP-4-dehydrorhamnose reductase: MYF79_05415, rfbD (MYF79_07585), MYF79_11465.

GDP-L-Fuc biosynthesis, GDP-Man => GDP-L-Fuc (module M01016, complete in this genome)
(1) GDP-mannose => GDP-4-dehydro-6-deoxy-D-mannose. GDP-mannose <=> GDP-4-dehydro-6-deoxy-D-mannose + H2O (R00888, EC 4.2.1.47). Catalysed by GDPmannose 4,6-dehydratase: gmd (MYF79_05485), gmd (MYF79_11670).
(2) GDP-4-dehydro-6-deoxy-D-mannose => GDP-L-fucose. GDP-L-fucose + NADP+ <=> GDP-4-dehydro-6-deoxy-D-mannose + NADPH + H+ (R05692, EC 1.1.1.271). Catalysed by GDP-L-fucose synthase: MYF79_05490, MYF79_11660.

UDP-GalNAcA biosynthesis, UDP-GlcNAc => UDP-GalNAcA (module M01036, partly present)
(1) UDP-N-acetyl-alpha-D-glucosamine => UDP-N-acetyl-2-amino-2-deoxy-D-glucuronate. UDP-N-acetyl-alpha-D-glucosamine + 2 NAD+ + H2O <=> UDP-N-acetyl-2-amino-2-deoxy-D-glucuronate + 2 NADH + 2 H+ (R00421, EC 1.1.1.136). Catalysed by UDP-N-acetyl-D-glucosamine/UDP-N-acetyl-D-galactosamine dehydrogenase: MYF79_15760, MYF79_15880.
(2) UDP-N-acetyl-2-amino-2-deoxy-D-glucuronate <=> UDP-N-acetyl-D-galactosaminuronic acid. Reaction R08706. No gene is listed for this step.
(3) From the substrate of step 1: UDP-N-acetyl-alpha-D-glucosamine => UDP-N-acetyl-D-galactosamine. Reaction R00418. No gene is listed for this step.
(4) UDP-N-acetyl-D-galactosamine => UDP-N-acetyl-D-galactosaminuronic acid. UDP-N-acetyl-D-galactosamine + 2 NAD+ + H2O <=> UDP-N-acetyl-D-galactosaminuronic acid + 2 NADH + 2 H+ (R06894, EC 1.1.1.-). Catalysed by UDP-N-acetyl-D-glucosamine/UDP-N-acetyl-D-galactosamine dehydrogenase: MYF79_15760, MYF79_15880.

Further reactions
- UDP-N-acetyl-alpha-D-glucosamine => UDP-2-acetamido-2,6-dideoxy-beta-L-arabino-hexos-4-ulose. UDP-N-acetyl-alpha-D-glucosamine <=> UDP-2-acetamido-2,6-dideoxy-beta-L-arabino-hexos-4-ulose + H2O (R09697, EC 4.2.1.115). Catalysed by UDP-N-acetylglucosamine 4,6-dehydratase: pseB (MYF79_05410).
- UDP-glucose => UDP-glucuronate. UDP-glucose + H2O + 2 NAD+ <=> UDP-glucuronate + 2 NADH + 2 H+ (R00286, EC 1.1.1.22). Catalysed by UDPglucose 6-dehydrogenase: MYF79_07605, MYF79_11665.
- Pseudaminic acid => CMP-pseudaminic acid. Pseudaminic acid + CTP <=> CMP-pseudaminic acid + Diphosphate (R09843, EC 2.7.7.81). Catalysed by pseudaminic acid cytidylyltransferase: pseF (MYF79_05430).
- UDP-2-acetamido-2-deoxy-alpha-D-ribo-hex-3-uluronate => UDP-2-acetamido-3-amino-2,3-dideoxy-alpha-D-glucuronate. UDP-2-acetamido-2-deoxy-alpha-D-ribo-hex-3-uluronate + L-Glutamate <=> UDP-2-acetamido-3-amino-2,3-dideoxy-alpha-D-glucuronate + 2-Oxoglutarate (R10141, EC 2.6.1.98). Catalysed by UDP-2-acetamido-2-deoxy-ribo-hexuluronate aminotransferase: MYF79_07610.
- UDP-N-acetyl-alpha-D-glucosamine <=> UDP-N-acetyl-D-mannosamine (R00420, EC 5.1.3.14). Catalysed by UDP-N-acetylglucosamine 2-epimerase (non-hydrolysing): wecB (MYF79_15765), wecB (MYF79_15810).
- D-Mannose 1-phosphate <=> GDP-mannose. GTP + D-Mannose 1-phosphate <=> Diphosphate + GDP-mannose (R00885, EC 2.7.7.13). Catalysed by mannose-1-phosphate guanylyltransferase: MYF79_03875, MYF79_11655.

Other genes on the map
- galE (MYF79_01005): UDP-glucose 4-epimerase GalE [K01784; EC 5.1.3.2]
- MYF79_01645: NAD(P)-dependent oxidoreductase [K01784; EC 5.1.3.2]
- glf (MYF79_05390): UDP-galactopyranose mutase [K01854; EC 5.4.99.9]
- manA (MYF79_18305): mannose-6-phosphate isomerase, class I [K01809; EC 5.3.1.8]
- glmM (MYF79_09190): phosphoglucosamine mutase [K01840; EC 5.4.2.8]

Compounds on the reference map, across all species
UDP-glucose; UDP-N-acetyl-alpha-D-glucosamine; UDP-alpha-D-galactose; D-Fructose 6-phosphate; GDP-mannose; D-Glucose 1-phosphate; CMP-N-acetylneuraminate; UDP-glucuronate; UDP-N-acetyl-D-galactosamine; N-Acetylneuraminate; D-Mannose 6-phosphate; GDP-L-fucose; CDP-glucose; UDP-D-galacturonate; D-Mannose 1-phosphate; N-Acetyl-D-mannosamine; dTDP-4-dehydro-beta-L-rhamnose; dTDP-glucose; UDP-N-acetyl-D-mannosamine; CDP-4-dehydro-6-deoxy-D-glucose; GDP-4-dehydro-6-deoxy-D-mannose; CDP-abequose; UDP-L-iduronate; GDP-6-deoxy-D-talose; GDP-6-deoxy-D-mannose; dTDP-6-deoxy-beta-L-talose; dTDP-L-rhamnose; CDP-3,6-dideoxy-D-glucose; CDP-3,6-dideoxy-D-mannose; UDP-alpha-D-galactofuranose; dTDP-4-amino-4,6-dideoxy-D-glucose; CDP-4-dehydro-3,6-dideoxy-D-glucose; dTDP-4-amino-4,6-dideoxy-D-galactose; N-Acetyl-alpha-D-glucosamine 1-phosphate; UDP-N-acetyl-2-amino-2-deoxy-D-glucuronate; UDP-2-acetamido-4-dehydro-2,6-dideoxyglucose; UDP-2-acetamido-4-amino-2,4,6-trideoxy-alpha-D-glucose; dTDP-4-acetamido-4,6-dideoxy-D-glucose; UDP-N-acetyl-D-mannosaminouronate; dTDP-D-fucose; dTDP-4-oxo-6-deoxy-D-glucose; dTDP-3-oxo-6-deoxy-D-glucose; dTDP-3-amino-3,6-dideoxy-D-glucose; UDP-N-acetyl-D-galactosaminuronic acid; CDP-4-dehydro-3,6-dideoxy-D-glucose epimer; CDP-ascarylose; UDP-2,3-diacetamido-2,3-dideoxy-alpha-D-glucuronate; UDP-2,3-diacetamido-2,3-dideoxy-alpha-D-mannuronate; UDP-2-acetamido-2,6-dideoxy-beta-L-arabino-hexos-4-ulose; dTDP-3-amino-3,6-dideoxy-alpha-D-galactopyranose; dTDP-3-dehydro-6-deoxy-alpha-D-galactopyranose; UDP-4-amino-4,6-dideoxy-N-acetyl-beta-L-altrosamine; UDP-2,4-bis(acetamido)-2,4,6-trideoxy-beta-L-altropyranose; 2,4-Bis(acetamido)-2,4,6-trideoxy-beta-L-altropyranose; Pseudaminic acid; CMP-pseudaminic acid; dTDP-3-acetamido-3,6-dideoxy-alpha-D-galactopyranose; UDP-2-acetamido-3-amino-2,3-dideoxy-alpha-D-glucuronate; UDP-2-acetamido-2-deoxy-alpha-D-ribo-hex-3-uluronate; dTDP-4-acetamido-4,6-dideoxy-alpha-D-galactose; GDP-4-dehydro-3,6-dideoxy-alpha-D-mannose; GDP-beta-L-colitose; GDP-4-amino-4,6-dideoxy-alpha-D-mannose; GDP-4-acetamido-4,6-dideoxy-alpha-D-mannose; dTDP-alpha-D-fucofuranose; UDP-2-acetamido-2,6-dideoxy-beta-L-talose; UDP-2-acetamido-2,6-dideoxy-beta-L-lyxo-4-hexulose; UDP-N-acetyl-beta-L-fucosamine; UDP-2-acetamido-2-deoxy-alpha-D-galacturonamide; UDP-2,3-dideoxy-2-acetamido-3-acetamidino-alpha-D-mannuronic acid; UDP-2-acetamido-4-(D-alanylamino)-2,4,6-trideoxy-alpha-D-glucopyranose; UDP-2-acetamido-4-(D-alanylamino)-2,4,6-trideoxy-alpha-D-mannopyranose; 2-Acetamido-4-(D-alanylamino)-2,4,6-trideoxy-D-mannopyranose; 5-N-Acetyl-7-N-(D-alanyl)-legionaminic acid; CMP-5-N-acetyl-7-N-(D-alanyl)-legionaminic acid; UDP-2,4-diacetamido-2,4,6-trideoxy-beta-L-idose; UDP-2,4-diacetamido-2,4,6-trideoxy-beta-L-gulose; 2,4-Diacetamido-2,4,6-trideoxy-beta-L-gulose; 5,7-Diacetamido-3,5,7,9-tetradeoxy-L-glycero-D-galacto-non-2-ulosonic acid; CMP-5,7-diacetamido-3,5,7,9-tetradeoxy-L-glycero-D-galacto-non-2-ulosonic acid; dTDP-3-acetamido-3,6-dideoxy-alpha-D-glucose; UDP-2-acetamido-2,6-dideoxy-beta-L-mannose; UDP-2-acetamido-2,6-dideoxy-beta-L-glucose; UDP-2-acetamido-2,6-dideoxy-alpha-D-galactose; UDP-2-acetamido-2,6-dideoxy-alpha-D-glucose; UDP-2,6-dideoxy-2-acetamidino-beta-L-galactose; UDP-4-amino-4,6-dideoxy-N-acetyl-beta-L-idosamine; GDP-N-formyl-alpha-D-perosamine; UDP-2-acetamido-4-amino-2,4,6-trideoxy-D-galactose; UDP-2-acetamido-2-deoxy-L-altruronic acid

Modules complete in this genome
- CMP-KDO biosynthesis, ribulose-5P => CMP-KDO (M00063)
- dTDP-L-Rha biosynthesis, Glc-1P => dTDP-L-Rha (M00793)
- GDP-L-Fuc biosynthesis, GDP-Man => GDP-L-Fuc (M01016)
- GDP-DDmanHep biosynthesis, sedoheptulose-7P => GDP-DDmanHep (M01028)

Related pathways
- Amino sugar and nucleotide sugar metabolism
